Alpha-ribazole biosynthesis in Acidaminobacter hydrogenoformans DSM 2784

Class: Nucleoside biosynthesis. Proteins placed by automatic annotation (unreviewed entries).

Sub-pathway: alpha-ribazole from 5,6-dimethylbenzimidazole
Step 1 of 2: nicotinate-nucleotide--dimethylbenzimidazole phosphoribosyltransferase (EC 2.4.2.21). Genes: cobT (SAMN03080599_01066, A0A1G5RW73)
  5,6-dimethylbenzimidazole + nicotinate beta-D-ribonucleotide = alpha-ribazole 5'-phosphate + nicotinate + H(+) [RHEA:11196]
